One subsystem of Streptomyces lividans TK24 (jmcamza/biotech-strains-gems), a genome-scale metabolic model of Streptomyces lividans TK24: 13 reactions and 24 genes.
The model file names no subsystems; reactions are grouped by the subsystem or pathway that their identifiers have in BiGG, VMH, KEGG or MetaCyc, so a group may be only a fragment of its pathway.

reaction | equation | compartment | EC | gene rule | PMID
Aspartate kinase | L-Aspartate + ATP <=> 4-Phospho-L-aspartate + ADP | cytosol | 2.7.2.4 | WP_003975324.1 | -
Aspartate-semialdehyde dehydrogenase | L-Aspartate 4-semialdehyde + NADP+ + Phosphate <=> 4-Phospho-L-aspartate + H+ + NADPH | cytosol | 1.2.1.11 | WP_003975325.1 or WP_003976161.1 | -
L-allo-threonine dehydrogenase | L-Allo-threonine + NADP+ <=> L-2-Amino-3-oxobutanoate + H+ + NADPH | cytosol | 1.1.1.381 | WP_003975536.1 | -
Homoserine dehydrogenase (NADPH) | L-Homoserine + NADP+ <=> L-Aspartate 4-semialdehyde + H+ + NADPH | cytosol | 1.1.1.3 | WP_016327275.1 | -
Dihydrodipicolinate synthase | L-Aspartate 4-semialdehyde + Pyruvate => 2,3-Dihydrodipicolinate + H+ + 2 H2O | cytosol | - | WP_003973283.1 or WP_003976931.1 or WP_011030799.1 | -
Dihydrodipicolinate reductase (NADPH) | 2,3-Dihydrodipicolinate + H+ + NADPH => NADP+ + 2,3,4,5-Tetrahydrodipicolinate | cytosol | 1.3.1.26 | WP_003973288.1 | -
Tetrahydrodipicolinate succinylase | H2O + Succinyl-CoA + 2,3,4,5-Tetrahydrodipicolinate => CoA + N-Succinyl-2-L-amino-6-oxoheptanedioate | cytosol | 2.3.1.117 | WP_003976903.1 | -
Succinyldiaminopimelate transaminase | 2-Oxoglutarate + N-Succinyl-LL-2,6-diaminoheptanedioate <=> L-Glutamate + N-Succinyl-2-L-amino-6-oxoheptanedioate | cytosol | 2.6.1.17 | WP_003973841.1 or WP_003975280.1 | -
Homoserine kinase | ATP + L-Homoserine => ADP + H+ + O-Phospho-L-homoserine | cytosol | 2.7.1.39 | WP_003973641.1 | -
Threonine synthase | H2O + O-Phospho-L-homoserine => Phosphate + L-Threonine | cytosol | 4.2.3.1 | WP_003973642.1 or WP_003974681.1 | -
Succinyl-diaminopimelate desuccinylase | H2O + N-Succinyl-LL-2,6-diaminoheptanedioate => LL-2,6-Diaminoheptanedioate + Succinate | cytosol | 3.5.1.18 | WP_003972491.1 or WP_003973838.1 or WP_003977149.1 or WP_003978291.1 | -
Diaminopimelate epimerase | LL-2,6-Diaminoheptanedioate <=> Meso-2,6-Diaminoheptanedioate | cytosol | 5.1.1.7 | WP_003973229.1 or WP_003974505.1 | -
Diaminopimelate decarboxylase | Meso-2,6-Diaminoheptanedioate + H+ => CO2 + L-Lysine | cytosol | 4.1.1.20 | WP_003972540.1 or WP_003973644.1 or WP_011027010.1 | -

Subsystem: Threonine and Lysine Metabolism